Taurine and hypotaurine metabolism - Methanobacterium lacus
KEGG pathway mel00430
Organism: Methanobacterium lacus (Prokaryotes > Archaea > Methanobacteriota > Methanobacterium)
Projected from a reference pathway through KEGG orthologs, so not all of it need apply to this organism.
Class: Metabolism > Metabolism of other amino acids

## Reactions
  L-Cysteate => Taurine. L-Cysteate <=> Taurine + CO2 (R01682, EC 4.1.1.15). Catalysed by glutamate decarboxylase: Metbo_1424, Metbo_1654.
  L-Alanine <=> Pyruvate. L-Alanine + NAD+ + H2O <=> Pyruvate + Ammonia + NADH + H+ (R00396, EC 1.4.1.1). Catalysed by alanine dehydrogenase: Metbo_0051.
  3-Sulfino-L-alanine => Hypotaurine. 3-Sulfino-L-alanine <=> Hypotaurine + CO2 (R02466, EC 4.1.1.15). Catalysed by glutamate decarboxylase: Metbo_1424, Metbo_1654.
